L-homocysteine biosynthesis in Fusarium tricinctum

Class: Amino-acid biosynthesis. Proteins placed by automatic annotation (unreviewed entries).

Sub-pathway: L-homocysteine from S-adenosyl-L-homocysteine
Step 1 of 1: adenosylhomocysteinase (EC 3.13.2.1). Genes: BKA59DRAFT_411244 (A0A8K0WHI9)
  S-adenosyl-L-homocysteine + H2O = L-homocysteine + adenosine [RHEA:21708]
